# External stimuli response > pathogen > pattern-triggered immunity (PTI) network > fungal elicitor response > protein kinase (PBL27/RLCK185)

Organism: Anthoceros agrestis
Source: MapMan bin assignment (PLAZA 5.0)

Genes assigned to this bin (1):
- AagrBONN_evm.TU.Sc2ySwM_362.2524

Identifier: 26.9.1.2.3
Parent bin: External stimuli response > pathogen > pattern-triggered immunity (PTI) network > fungal elicitor response
